Protein biosynthesis > ribosome biogenesis > large ribosomal subunit (LSU) > LSU proteome > component RPL23a
Glycine max, MapMan bin assignment (PLAZA 5.0)

Identifier: 17.1.2.1.24
Parent bin: Protein biosynthesis > ribosome biogenesis > large ribosomal subunit (LSU) > LSU proteome

Genes assigned to this bin (6):
- LOC100500043 (uncharacterized LOC100500043)
- LOC100527754 (uncharacterized LOC100527754)
- LOC100777933 (60S ribosomal protein L23a)
- LOC100778548 (60S ribosomal protein L23a-like)
- LOC100779362 (60S ribosomal protein L23A)
- LOC100785534 (60S ribosomal protein L23A)
